Protein biosynthesis > ribosome biogenesis > rRNA biosynthesis > rRNA processing factor (APUM23)
Sequoiadendron giganteum, MapMan bin assignment (PLAZA 5.0)

Identifier: 17.1.1.3
Parent bin: Protein biosynthesis > ribosome biogenesis > rRNA biosynthesis

Genes assigned to this bin (3):
- SEGI_14143
- SEGI_28404
- SEGI_33476
